# Oxidative phosphorylation - Constantimarinum furrinae
KEGG pathway alti00190
Organism: Constantimarinum furrinae (Prokaryotes > Bacteria > Bacteroidota > Constantimarinum)
Genes are placed on KEGG's reference pathway by orthology. The organism may not use every step.
Only part of this genome's gene assignments is listed here.
Class: Metabolism > Energy metabolism

Reactions:
Succinate + Quinone => Fumarate + Hydroquinone. Quinone + Succinate <=> Hydroquinone + Fumarate (R02164, EC 1.3.5.1). Catalysed by succinate dehydrogenase flavoprotein subunit: ALE3EI_0746; succinate dehydrogenase iron-sulfur subunit: ALE3EI_0745; succinate dehydrogenase cytochrome b subunit: ALE3EI_0747.

Other genes on the map:
ALE3EI_1352: polyphosphate kinase [K00937; EC 2.7.4.1]
ALE3EI_0702: ATP synthase, epsilon/delda subunit [K02114]
ALE3EI_0879: ATP F0F1 synthase subunit gamma [K02115]
ALE3EI_1264: membrane protein [K02277; EC 7.1.1.9]

Modules complete in this genome:
Cytochrome c oxidase, prokaryotes (M00155)
F-type ATPase, prokaryotes and chloroplasts (M00157)
